Pyridoxal 5'-phosphate salvage in Amycolatopsis arida

Class: Cofactor metabolism. Proteins placed by automatic annotation (unreviewed entries).

Sub-pathway: pyridoxal 5'-phosphate from pyridoxine 5'-phosphate
Step 1 of 1: pyridoxal 5'-phosphate synthase (EC 1.4.3.5). Genes: pdxH (SAMN05421810_102645, A0A1I5QHQ7)
  pyridoxine 5'-phosphate + O2 = pyridoxal 5'-phosphate + H2O2 [RHEA:15149]
  pyridoxamine 5'-phosphate + O2 + H2O = pyridoxal 5'-phosphate + H2O2 + NH4(+) [RHEA:15817]
